Phosphatidylethanolamine biosynthesis in Sphingosinicella soli

Class: Phospholipid metabolism. Proteins placed by automatic annotation (unreviewed entries).

Sub-pathway: phosphatidylethanolamine from CDP-diacylglycerol
Step 2 of 2: phosphatidylserine decarboxylase (EC 4.1.1.65). Genes: psd (GGQ98_000195, A0A7W7AYA2)
  a 1,2-diacyl-sn-glycero-3-phospho-L-serine + H(+) = a 1,2-diacyl-sn-glycero-3-phosphoethanolamine + CO2 [RHEA:20828]
